Organism: Soehngenia longivitae. Proteins placed by automatic annotation (unreviewed entries).

Member: cysteine desulfurase (EC 2.8.1.7). Genes: nifS (E4100_03825, A0A4Z0D7F3)
  (sulfur carrier)-H + L-cysteine = (sulfur carrier)-SH + L-alanine [RHEA:43892]

Pathway: iron-sulfur cluster biosynthesis (cofactor biosynthesis) in Soehngenia longivitae.
